Reactions with no subsystem in Candidatus Portiera aleyrodidarum BT-B-HRs
Subsystem of KBase model GCF_000300075.1, a genome-scale metabolic model of Candidatus Portiera aleyrodidarum BT-B-HRs. It holds 135 reactions and 79 genes.

1. DNA replication
   -> DNA replication  (cytosol)
   Genes: C530_RS00765 and C530_RS00090 and C530_RS00880

2. GramNegativeBiomass auto biomass
   35.5403 H2O + 40.1102 ATP + 0.00309647 NAD + 0.00309647 NADP + 0.00309647 CoA + 0.00309647 FAD + 0.00309647 Pyridoxal phosphate + 0.00309647 S-Adenosyl-L-methionine + 0.219088 L-Glutamate + 0.00309647 Heme + 0.00309647 Mn2+ + 0.50987 Glycine + 0.00309647 Zn2+ + 0.427934 L-Alanine + 0.135407 GTP + 0.285438 L-Lysine + 0.200831 L-Aspartate + 0.00309647 GSH + 0.00309647 Sulfate + 0.246697 L-Arginine + 0.0841036 CTP + 0.219088 L-Glutamine + 0.179456 L-Serine + 0.00309647 TPP + 0.00309647 Cu2+ + 0.127801 L-Methionine + 0.0908319 UTP + 0.00309647 Ca2+ + 0.0472019 L-Tryptophan + 0.154519 L-Phenylalanine + 0.120677 L-Tyrosine + 0.0761465 L-Cysteine + 0.00309647 Tetrahydrofolate + 0.00309647 Cl- + 0.375389 L-Leucine + 0.0236523 dATP + 0.00309647 Putrescine + 0.0792636 L-Histidine + 0.184355 L-Proline + 0.200831 L-Asparagine + 0.00309647 Co2+ + 0.352233 L-Valine + 0.211073 L-Threonine + 0.00309647 Calomide + 0.00309647 10-Formyltetrahydrofolate + 0.00309647 K+ + 0.00309647 Riboflavin + 0.0083969 dGTP + 0.00309647 Mg + 0.00309647 Spermidine + 0.241799 L-Isoleucine + 0.00309647 5-Methyltetrahydrofolate + 0.0083969 dCTP + 0.0236523 TTP + 0.00309647 Siroheme + 0.0250106 Bactoprenyl diphosphate + 0.00309647 Fe2+ + 0.00309647 fe3 + 0.00309647 ACP + 0.00309647 2-Demethylmenaquinone 8 + 0.0250106 core oligosaccharide lipid A + 0.00309647 Menaquinone 8 + 0.010648 phosphatidylethanolamine dioctadecanoyl + 0.010648 Phosphatidylglycerol dioctadecanoyl + 0.00309647 Ubiquinone-8 + 0.0250106 Peptidoglycan polymer (n subunits) + 0.010648 Diisoheptadecanoylphosphatidylethanolamine + 0.010648 Dianteisoheptadecanoylphosphatidylethanolamine + 0.010648 Diisoheptadecanoylphosphatidylglycerol + 0.010648 Dianteisoheptadecanoylphosphatidylglycerol + 0.010648 Stearoylcardiolipin (B. subtilis) + 0.010648 Isoheptadecanoylcardiolipin (B. subtilis) + 0.010648 Anteisoheptadecanoylcardiolipin (B. subtilis) + Protein biosynthesis + DNA replication + RNA transcription -> 40 ADP + 39.9969 Phosphate + 0.484617 PPi + 40 H+ + 0.00309647 Dimethylbenzimidazole + 0.00309647 Cobinamide + Biomass + 0.00309647 apo-ACP + 0.0250106 Peptidoglycan polymer (n-1 subunits)  (cytosol)

3. Peptidoglycan subunit synthesis
   Undecaprenyl-diphospho-N-acetylmuramoyl--N-acetylglucosamine-L-ala-D-glu-meso-2-6-diaminopimeloyl-D-ala-D-ala + Peptidoglycan polymer (n-1 subunits) -> Bactoprenyl diphosphate + Peptidoglycan polymer (n subunits)  (cytosol)

4. aminopeptidase, EC 3.4.13.18
   H2O + gly-asp-L <-> Glycine + L-Aspartate  (cytosol)
   Genes: C530_RS00895

5. Gly-Phe aminopeptidase, EC 3.4.11.2
   H2O + Gly-Phe <-> Glycine + L-Phenylalanine  (cytosol)
   Genes: C530_RS00895

6. aminopeptidase, EC 3.4.13.18
   H2O + L-alanylglycine <-> Glycine + L-Alanine  (cytosol)
   Genes: C530_RS00895

7. Gly-Try aminopeptidase, EC 3.4.11.2
   H2O + Gly-Tyr <-> Glycine + L-Tyrosine  (cytosol)
   Genes: C530_RS00895

8. aminopeptidase, EC 3.4.13.18
   H2O + Gly-Gln <-> Glycine + L-Glutamine  (cytosol)
   Genes: C530_RS00895

9. Gly-Cys aminopeptidase, EC 3.4.11.2
   H2O + Gly-Cys <-> Glycine + L-Cysteine  (cytosol)
   Genes: C530_RS00895

10. methionyl aminopeptidase
   H2O + gly-glu-L <-> L-Glutamate + Glycine  (cytosol)
   Genes: C530_RS00895

11. methionyl aminopeptidase
   H2O + ala-L-glu-L <-> L-Glutamate + L-Alanine  (cytosol)
   Genes: C530_RS00895

12. methionyl aminopeptidase
   H2O + ala-L-Thr-L <-> L-Alanine + L-Threonine  (cytosol)
   Genes: C530_RS00895

13. aminopeptidase, EC 3.4.13.18
   H2O + Ala-Gln <-> L-Alanine + L-Glutamine  (cytosol)
   Genes: C530_RS00895

14. aminopeptidase, EC 3.4.13.18
   H2O + ala-L-asp-L <-> L-Alanine + L-Aspartate  (cytosol)
   Genes: C530_RS00895

15. aminopeptidase, EC 3.4.13.18
   H2O + Ala-His <-> L-Alanine + L-Histidine  (cytosol)
   Genes: C530_RS00895

16. methionyl aminopeptidase
   H2O + H+ + met-L-ala-L <-> L-Alanine + L-Methionine  (cytosol)
   Genes: C530_RS00895

17. rxn00281, EC 2.3.1.-
   Acetyl-CoA + L-Alanine -> CoA + 2-Amino-4-oxopentanoate  (cytosol)

18. aminopeptidase, EC 3.4.13.18
   H2O + Gly-Met <-> Glycine + L-Methionine  (cytosol)
   Genes: C530_RS00895

19. Gly-Leu aminopeptidase, EC 3.4.11.2
   H2O + Gly-Leu <-> Glycine + L-Leucine  (cytosol)
   Genes: C530_RS00895

20. methionyl aminopeptidase
   H2O + gly-asn-L <-> Glycine + L-Asparagine  (cytosol)
   Genes: C530_RS00895

21. L-Aspartate:ammonia ligase (ADP-forming), EC 6.3.1.4
   ATP + NH3 + L-Aspartate -> ADP + Phosphate + H+ + L-Asparagine  (cytosol)
   KEGG R00482

22. Aspartate oxidase
   FAD + L-Aspartate -> FADH2 + Iminoaspartate  (cytosol)

23. stearoyl-cardiolipin synthase
   2 Phosphatidylglycerol dioctadecanoyl <-> Glycerol + Stearoylcardiolipin (B. subtilis)  (cytosol)
   Genes: C530_RS01110

24. isoheptadecanoyl-cardiolipin synthase
   2 Diisoheptadecanoylphosphatidylglycerol <-> Glycerol + Isoheptadecanoylcardiolipin (B. subtilis)  (cytosol)
   Genes: C530_RS01110

25. anteisoheptadecanoyl-cardiolipin synthase
   2 Dianteisoheptadecanoylphosphatidylglycerol <-> Glycerol + Anteisoheptadecanoylcardiolipin (B. subtilis)  (cytosol)
   Genes: C530_RS01110

26. myristoyl-cardiolipin synthase
   2 Phosphatidylglycerol ditetradecanoyl <-> Glycerol + Myristoylcardiolipin (B. subtilis)  (cytosol)
   Genes: C530_RS01110

27. isohexadecanoyl-cardiolipin synthase
   2 Diisohexadecanoylphosphatidylglycerol <-> Glycerol + Isohexadecanoylcardiolipin (B. subtilis)  (cytosol)
   Genes: C530_RS01110

28. isopentadecanoyl-cardiolipin synthase
   2 Diisopentadecanoylphosphatidylglycerol <-> Glycerol + Isopentadecanoylcardiolipin (B. subtilis)  (cytosol)
   Genes: C530_RS01110

29. palmitoyl-cardiolipin synthase
   2 Phosphatidylglycerol dihexadecanoyl <-> Glycerol + Palmitoylcardiolipin (B. subtilis)  (cytosol)
   Genes: C530_RS01110

30. isotetradecanoyl-cardiolipin synthase
   2 Diisotetradecanoylphosphatidylglycerol <-> Glycerol + Isotetradecanoylcardiolipin (B. subtilis)  (cytosol)
   Genes: C530_RS01110

31. anteisopentadecanoyl-cardiolipin synthase
   2 Dianteisopentadecanoylphosphatidylglycerol <-> Glycerol + Anteisopentadecanoylcardiolipin (B. subtilis)  (cytosol)
   Genes: C530_RS01110

32. methionyl aminopeptidase
   H2O + gly-pro-L -> Glycine + L-Proline  (cytosol)
   Genes: C530_RS00895

33. RNA transcription
   -> RNA transcription  (cytosol)
   Genes: C530_RS00960 and C530_RS00340 and C530_RS00345 and C530_RS00495 and C530_RS00640

34. aminopeptidase, EC 3.4.13.18
   H2O + Ala-Leu -> L-Alanine + L-Leucine  (cytosol)
   Genes: C530_RS00895

35. Protein biosynthesis
   -> Protein biosynthesis  (cytosol)
   Genes: C530_RS00380 and C530_RS00210 and C530_RS00335 and C530_RS00610 and C530_RS00430 and C530_RS00475 and C530_RS00985 and C530_RS00480 and C530_RS00990 and C530_RS00535 and C530_RS00355 and C530_RS00875 and C530_RS00840 and C530_RS00440 and C530_RS01310 and C530_RS00485 and C530_RS00390 and C530_RS00445 and C530_RS00410 and C530_RS00425 and C530_RS00455 and C530_RS01330 and C530_RS00510 and C530_RS00330 and C530_RS00385 and C530_RS00995 and C530_RS00195 and C530_RS00450 and C530_RS01440 and C530_RS00395 and C530_RS01325 and C530_RS01120 and C530_RS01305 and C530_RS00325 and C530_RS01155 and C530_RS01075 and C530_RS00980 and C530_RS00405 and C530_RS00105 and C530_RS00810 and C530_RS01150 and C530_RS00085 and C530_RS00465 and C530_RS00555 and C530_RS01185 and C530_RS00680 and C530_RS00370 and C530_RS00635 and C530_RS00490 and C530_RS00375 and C530_RS00400 and C530_RS00420 and C530_RS01430 and C530_RS00890 and C530_RS00505 and C530_RS00350 and C530_RS00620 and C530_RS00460 and C530_RS00580 and C530_RS00615 and C530_RS00415 and C530_RS00550 and C530_RS00500 and C530_RS00435

36. 2-Acetolactate methylmutase, EC 5.4.99.3
   ALCTT <-> 2-Oxo-3-hydroxyisovalerate  (cytosol)
   Genes: C530_RS01425
   KEGG R03052

37. rxn04132
   H2O + 5-Hydroxyisourate -> CO2 + H+ + (R)-Allantoin  (cytosol)
   KEGG R06063

38. Dihydrolipoamide:NAD+ oxidoreductase, EC 1.8.1.4
   NAD + Dihydrolipoamide <-> NADH + H+ + Lipoamide  (cytosol)
   Genes: C530_RS00595
   KEGG R01698

39. rxn04133
   H2O + 5-Hydroxyisourate -> CO2 + H+ + Allantoin  (cytosol)
   KEGG R06064

40. 4-amino-5-hydroxymethyl-2-methylpyrimidine synthetase
   H2O + AIR -> 0.5 O2 + Phosphate + H+ + Glycolaldehyde + Toxopyrimidine  (cytosol)

41. Ethanolamine:oxygen oxidoreductase (deaminating), EC 1.4.3.8
   NH3 + H2O2 + Glycolaldehyde -> H2O + O2 + Aminoethanol  (cytosol)
   KEGG R01469

42. 2-octaprenylphenol hydroxylase
   O2 + 2 2-Octaprenylphenol -> 2 2-Octaprenyl-6-hydroxyphenol  (cytosol)

43. acetyl-phosphate ammonia:thioredoxin disulfide oxidoreductase(glycine-forming), EC 1.21.4.2
   H2O + NH3 + Acetylphosphate + trdox -> Phosphate + Glycine + H+ + trdrd  (cytosol)
   KEGG R07226

44. coproporphyrinogen oxidase
   2 O2 + 2 H+ + CoproporphyrinogenIII -> 2 CO2 + 2 H2O2 + ProtoporphyrinogenIX  (cytosol)

45. rxn12008, EC 2.5.1.-
   Isopentenyldiphosphate + all-trans-Heptaprenyl diphosphate -> PPi + H+ + Farnesylfarnesylgeraniol  (cytosol)
   KEGG R05611

46. 2-octaprenyl-6-methoxyphenol hydroxylase
   O2 + 2-Octaprenyl-6-methoxyphenol -> H2O + 2-Octaprenyl-6-methoxy-1,4-benzoquinone  (cytosol)

47. 4-hydroxy-benzyl-alcohol dehydrogenase
   NAD + 4-Hydroxy-benzylalcohol -> NADH + H+ + p-Hydroxybenzaldehyde  (cytosol)

48. D-glucose-6-phosphate aldose-ketose-isomerase, EC 5.3.1.9
   D-glucose-6-phosphate -> D-fructose-6-phosphate  (cytosol)
   KEGG R00771

49. Glucosamine-6-phosphate deaminase
   NH3 + D-fructose-6-phosphate -> H2O + D-Glucosamine1-phosphate  (cytosol)

50. 2-Deoxyuridine,2-oxoglutarate:oxygen oxidoreductase (2'-hydroxylating), EC 1.14.11.3
   CO2 + Succinate + Uridine -> O2 + 2-Oxoglutarate + Deoxyuridine  (cytosol)
   KEGG R01879

51. menaquinone biosynthesis protein-related, EC 2.5.1.64, 4.1.1.71, 4.1.3.-
   2-Oxoglutarate + H+ + Isochorismate -> CO2 + Pyruvate + SHCHC  (cytosol)

52. 2-Acetolactate pyruvate-lyase (carboxylating), EC 2.2.1.6
   TPP + ALCTT <-> Pyruvate + 2-Hydroxyethyl-ThPP  (cytosol)
   Genes: C530_RS01415 and C530_RS01420
   KEGG R03050

53. D-alanine:oxygen oxidoreductase (deaminating), EC 1.4.3.19, 1.4.3.3
   NH3 + Pyruvate + H2O2 -> H2O + O2 + D-Alanine  (cytosol)
   KEGG R05861

54. (S)-2-Aceto-2-hydroxybutanoate pyruvate-lyase (carboxylating), EC 2.2.1.6
   2-Oxobutyrate + 2-Hydroxyethyl-ThPP <-> TPP + 2-Aceto-2-hydroxybutanoate  (cytosol)
   Genes: C530_RS01415 and C530_RS01420
   KEGG R04673

55. Nucleoside triphosphatase
   3 Phosphate + 3 H+ + Guanosine -> 3 H2O + GTP  (cytosol)

56. Fatty acid oxidation (double bonds on odd num. carbon), peroxisomal
   8 NADH + 9 Acetyl-CoA + 6 H2O2 + 9 H+ -> 8 H2O + 8 NAD + 6 O2 + 8 CoA + Octadecynoyl-CoA  (cytosol)

57. L-serine:NAD+ oxidoreductase (deaminating), EC 1.4.1.7
   NADH + NH3 + H+ + Hydroxypyruvate -> H2O + NAD + L-Serine  (cytosol)
   KEGG R00581

58. isoheptadecanoyl-CDPdiacylglycerol-serine O-phosphatidyltransferase, EC 2.7.8.8
   L-Serine + CDP-1,2-diisoheptadecanoylglycerol -> CMP + 2 H+ + Diisoheptadecanoylphosphatidylserine  (cytosol)

59. isoheptadecanoyl-phosphatidylserine decarboxylase, EC 4.1.1.65
   2 H+ + Diisoheptadecanoylphosphatidylserine -> CO2 + Diisoheptadecanoylphosphatidylethanolamine  (cytosol)

60. anteisoheptadecanoyl-CDPdiacylglycerol-serine O-phosphatidyltransferase, EC 2.7.8.8
   L-Serine + CDP-1,2-dianteisoheptadecanoylglycerol -> CMP + 2 H+ + Dianteisoheptadecanoylphosphatidylserine  (cytosol)

61. anteisoheptadecanoyl-phosphatidylserine decarboxylase, EC 4.1.1.65
   2 H+ + Dianteisoheptadecanoylphosphatidylserine -> CO2 + Dianteisoheptadecanoylphosphatidylethanolamine  (cytosol)

62. 5-methyltetrahydropteroyltri-l-glutamate synthesis
   NADH + L-Serine + H+ + Tetrahydropteroyltri-L-glutamate -> H2O + NAD + Glycine + 5-Methyltetrahydropteroyltri-L-glutamate  (cytosol)

63. Methyltransferase, EC 2.1.1.-
   S-Adenosyl-homocysteine + H+ + 5-Methyltetrahydropteroyltri-L-glutamate <-> S-Adenosyl-L-methionine + Tetrahydropteroyltri-L-glutamate  (cytosol)
   Genes: C530_RS00860

64. Spermidine synthase
   S-Adenosyl-L-methionine + Putrescine -> CO2 + 5-Methylthioadenosine + Spermidine  (cytosol)

65. S-Adenosyl-L-methionine hydrolase, EC 3.3.1.2
   H+ + 5-Methylthioadenosine + L-Homoserine -> H2O + S-Adenosyl-L-methionine  (cytosol)
   KEGG R00175

66. (3R)-3-Hydroxypalmitoyl-[acyl-carrier-protein] hydro-lyase
   H2O + Tetradecenoyl-ACP -> HMA  (cytosol)

67. dCMP deaminase (CMP), EC 3.5.4.12
   NH3 + UMP -> H2O + CMP + H+  (cytosol)

68. inositol catabolic reactions (lumped)
   ATP + 2-Inosose -> ADP + 2 H+ + Glycerone-phosphate + 3-Oxopropanoate  (cytosol)

69. Allantoin amidohydrolase, EC 3.5.2.5
   Allantoate -> H2O + Allantoin  (cytosol)
   KEGG R02424

70. L-Arginine,NADPH:oxygen oxidoreductase (nitric-oxide-forming), EC 1.14.13.39
   2 H2O + NADP + H+ + 2 Citrulline + 2 NO -> NADPH + 3 O2 + 2 L-Arginine  (cytosol)

71. stearoyl-1-acylglycerol-3-phosphate O-acyltransferase, EC 2.3.1.51
   H+ + strcoa + 1-octadecanoyl-sn-glycerol 3-phosphate -> CoA + 1,2-dioctadecanoyl-sn-glycerol 3-phosphate  (cytosol)

72. Nitrogen:(NAD) oxidoreductase (N2O-forming), EC 1.7.99.6
   H2O + NAD + N2 -> NADH + H+ + Nitrous oxide  (cytosol)

73. sn-glycerol-3-phosphate:NADP+ 1-oxidoreductase, EC 1.1.1.177
   NADPH + H+ + Glyceraldehyde3-phosphate -> NADP + Glycerol-3-phosphate  (cytosol)
   KEGG R00845

74. isoheptadecanoyl-glycerol-3-phosphate O-acyltransferase, EC 2.3.1.15
   Glycerol-3-phosphate + fa11coa -> CoA + 1-isoheptadecanoyl-sn-glycerol 3-phosphate  (cytosol)

75. isoheptadecanoyl-1-acylglycerol-3-phosphate O-acyltransferase, EC 2.3.1.51
   fa11coa + 1-isoheptadecanoyl-sn-glycerol 3-phosphate -> CoA + H+ + 1,2-diisoheptadecanoyl-sn-glycerol 3-phosphate  (cytosol)

76. isoheptadecanoyl-phosphatidate cytidylyltransferase, EC 2.7.7.41
   CTP + 1,2-diisoheptadecanoyl-sn-glycerol 3-phosphate -> PPi + H+ + CDP-1,2-diisoheptadecanoylglycerol  (cytosol)

77. isoheptadecanoyl-CDPdiacylglycerol:sn-glycerol-3-phosphate 3-phosphatidyltransferase, EC 2.7.8.5
   Glycerol-3-phosphate + CDP-1,2-diisoheptadecanoylglycerol -> CMP + Diisoheptadecanoylphosphatidylglycerophosphate  (cytosol)

78. isoheptadecanoyl-Phosphatidylglycerophosphate phosphohydrolase, EC 3.1.3.27
   H2O + Diisoheptadecanoylphosphatidylglycerophosphate -> Phosphate + H+ + Diisoheptadecanoylphosphatidylglycerol  (cytosol)

79. anteisoheptadecanoyl-glycerol-3-phosphate O-acyltransferase, EC 2.3.1.15
   Glycerol-3-phosphate + fa12coa -> CoA + 1-anteisoheptadecanoyl-sn-glycerol 3-phosphate  (cytosol)

80. anteisoheptadecanoyl-1-acylglycerol-3-phosphate O-acyltransferase, EC 2.3.1.51
   fa12coa + 1-anteisoheptadecanoyl-sn-glycerol 3-phosphate -> CoA + H+ + 1,2-dianteisoheptadecanoyl-sn-glycerol 3-phosphate  (cytosol)

81. anteisoheptadecanoyl-phosphatidate cytidylyltransferase, EC 2.7.7.41
   CTP + 1,2-dianteisoheptadecanoyl-sn-glycerol 3-phosphate -> PPi + H+ + CDP-1,2-dianteisoheptadecanoylglycerol  (cytosol)

82. anteisoheptadecanoyl-CDPdiacylglycerol:sn-glycerol-3-phosphate 3-phosphatidyltransferase, EC 2.7.8.5
   Glycerol-3-phosphate + CDP-1,2-dianteisoheptadecanoylglycerol -> CMP + Dianteisoheptadecanoylphosphatidylglycerophosphate  (cytosol)

83. anteisoheptadecanoyl-Phosphatidylglycerophosphate phosphohydrolase, EC 3.1.3.27
   H2O + Dianteisoheptadecanoylphosphatidylglycerophosphate -> Phosphate + H+ + Dianteisoheptadecanoylphosphatidylglycerol  (cytosol)

84. 13-methyl-tetra-decanoyl-ACP:malonyl-[acyl-carrier-protein] C-acyltransferase (decarboxylating), EC 2.3.1.0
   Malonyl-acyl-carrierprotein- + 13-methyl-tetra-decanoyl-ACP -> CO2 + ACP + 15-methyl-3-oxo-hexa-decanoyl-ACP  (cytosol)

85. 2-methylbutanoyl-CoA:[acyl-carrier-protein] transferase, EC 2.3.1.0
   2-Methylbutyryl-CoA + ACP -> CoA + H+ + 2-methylbutyryl-ACP  (cytosol)

86. 4-methyl-3-oxo-hexanoyl-ACP:malonyl-[acyl-carrier-protein] C-acyltransferase (decarboxylating), EC 2.3.1.0
   Malonyl-acyl-carrierprotein- + 2-methylbutyryl-ACP -> CO2 + ACP + 4-methyl-3-oxo-hexanoyl-ACP  (cytosol)

87. 3-methylbutanoyl-CoA:[acyl-carrier-protein] transferase, EC 2.3.1.0
   Isovaleryl-CoA + ACP -> CoA + H+ + isovaleryl-ACP  (cytosol)

88. 3-methylbutanoyl-ACP:malonyl-[acyl-carrier-protein] C-acyltransferase (decarboxylating), EC 2.3.1.0
   Malonyl-acyl-carrierprotein- + isovaleryl-ACP -> CO2 + ACP + 5-methyl-3-oxo-hexanoyl-ACP  (cytosol)

89. 5-methyl-3-oxo-hexanoyl-ACP:NADP+ oxidoreductase, EC 1.1.1.0
   NADPH + H+ + 5-methyl-3-oxo-hexanoyl-ACP -> NADP + 5-methyl-3-hydroxy-hexanoyl-ACP  (cytosol)

90. 5-methyl-3-hydroxy-hexanoyl-ACP hydro-lyase, EC 4.2.1.0
   5-methyl-3-hydroxy-hexanoyl-ACP -> H2O + 5-methyl-trans-hex-2-enoyl-ACP  (cytosol)

91. 5-methyl-trans-hex-2-enoyl-ACP:NADP+ oxidoreductase (A-specific), EC 1.3.1.0
   NADPH + H+ + 5-methyl-trans-hex-2-enoyl-ACP -> NADP + 5-methyl-hexanoyl-ACP  (cytosol)

92. 5-methyl-hexanoyl-ACP:malonyl-[acyl-carrier-protein] C-acyltransferase (decarboxylating), EC 2.3.1.0
   Malonyl-acyl-carrierprotein- + 5-methyl-hexanoyl-ACP -> CO2 + ACP + 7-methyl-3-oxo-octanoyl-ACP  (cytosol)

93. 7-methyl-3-oxo-octanoyl-ACP:NADP+ oxidoreductase, EC 1.1.1.0
   NADPH + H+ + 7-methyl-3-oxo-octanoyl-ACP -> NADP + 7-methyl-3-hydroxy-octanoyl-ACP  (cytosol)

94. 7-methyl-3-hydroxy-octanoyl-ACP hydro-lyase, EC 4.2.1.0
   7-methyl-3-hydroxy-octanoyl-ACP -> H2O + 7-methyl-trans-oct-2-enoyl-ACP  (cytosol)

95. 7-methyl-trans-oct-2-enoyl-ACP:NADP+ oxidoreductase (A-specific), EC 1.3.1.0
   NADPH + H+ + 7-methyl-trans-oct-2-enoyl-ACP -> NADP + 7-methyl-octanoyl-ACP  (cytosol)

96. 7-methyl-octanoyl-ACP:malonyl-[acyl-carrier-protein] C-acyltransferase (decarboxylating), EC 2.3.1.0
   Malonyl-acyl-carrierprotein- + 7-methyl-octanoyl-ACP -> CO2 + ACP + 9-methyl-3-oxo-decanoyl-ACP  (cytosol)

97. 9-methyl-3-oxo-decanoyl-ACP:NADP+ oxidoreductase, EC 1.1.1.0
   NADPH + H+ + 9-methyl-3-oxo-decanoyl-ACP -> NADP + 9-methyl-3-hydroxy-decanoyl-ACP  (cytosol)

98. 9-methyl-3-hydroxy-decanoyl-ACP hydro-lyase, EC 4.2.1.0
   9-methyl-3-hydroxy-decanoyl-ACP -> H2O + 9-methyl-trans-dec-2-enoyl-ACP  (cytosol)

99. 9-methyl-trans-dec-2-enoyl-ACP:NADP+ oxidoreductase (A-specific), EC 1.3.1.0
   NADPH + H+ + 9-methyl-trans-dec-2-enoyl-ACP -> NADP + 9-methyl-decanoyl-ACP  (cytosol)

100. 9-methyl-decanoyl-ACP:malonyl-[acyl-carrier-protein] C-acyltransferase (decarboxylating), EC 2.3.1.0
   Malonyl-acyl-carrierprotein- + 9-methyl-decanoyl-ACP -> CO2 + ACP + 11-methyl-3-oxo-dodecanoyl-ACP  (cytosol)

101. 11-methyl-3-oxo-dodecanoyl-ACP:NADP+ oxidoreductase, EC 1.1.1.0
   NADPH + H+ + 11-methyl-3-oxo-dodecanoyl-ACP -> NADP + 11-methyl-3-hydroxy-dodecanoyl-ACP  (cytosol)

102. 11-methyl-3-hydroxy-dodecanoyl-ACP hydro-lyase, EC 4.2.1.0
   11-methyl-3-hydroxy-dodecanoyl-ACP -> H2O + 11-methyl-trans-dodec-2-enoyl-ACP  (cytosol)

103. 11-methyl-trans-dodec-2-enoyl-ACP:NADP+ oxidoreductase (A-specific), EC 1.3.1.0
   NADPH + H+ + 11-methyl-trans-dodec-2-enoyl-ACP -> NADP + 11-methyl-dodecanoyl-ACP  (cytosol)

104. 11-methyl-dodecanoyl-ACP:malonyl-[acyl-carrier-protein] C-acyltransferase (decarboxylating), EC 2.3.1.0
   Malonyl-acyl-carrierprotein- + 11-methyl-dodecanoyl-ACP -> CO2 + ACP + 13-methyl-3-oxo-tetra-decanoyl-ACP  (cytosol)

105. 13-methyl-3-oxo-tetra-decanoyl-ACP:NADP+ oxidoreductase, EC 1.1.1.0
   NADPH + H+ + 13-methyl-3-oxo-tetra-decanoyl-ACP -> NADP + 13-methyl-3-hydroxy-tetra-decanoyl-ACP  (cytosol)

106. 13-methyl-3-hydroxy-tetra-decanoyl-ACP hydro-lyase, EC 4.2.1.0
   13-methyl-3-hydroxy-tetra-decanoyl-ACP -> H2O + 13-methyl-trans-tetra-dec-2-enoyl-ACP  (cytosol)

107. 13-methyl-trans-tetra-dec-2-enoyl-ACP:NADP+ oxidoreductase (A-specific), EC 1.3.1.0
   NADPH + H+ + 13-methyl-trans-tetra-dec-2-enoyl-ACP -> NADP + 13-methyl-tetra-decanoyl-ACP  (cytosol)

108. 4-methyl-3-oxo-hexanoyl-ACP:NADP+ oxidoreductase, EC 1.1.1.0
   NADPH + H+ + 4-methyl-3-oxo-hexanoyl-ACP -> NADP + 4-methyl-3-hydroxy-hexanoyl-ACP  (cytosol)

109. 4-methyl-3-hydroxy-hexanoyl-ACP hydro-lyase, EC 4.2.1.0
   4-methyl-3-hydroxy-hexanoyl-ACP -> H2O + 4-methyl-trans-hex-2-enoyl-ACP  (cytosol)

110. 4-methyl-trans-hex-2-enoyl-ACP:NADP+ oxidoreductase (A-specific), EC 1.3.1.0
   NADPH + H+ + 4-methyl-trans-hex-2-enoyl-ACP -> NADP + 4-methyl-hexanoyl-ACP  (cytosol)

111. 4-methyl-hexanoyl-ACP:malonyl-[acyl-carrier-protein] C-acyltransferase (decarboxylating), EC 2.3.1.0
   Malonyl-acyl-carrierprotein- + 4-methyl-hexanoyl-ACP -> CO2 + ACP + 6-methyl-3-oxo-octanoyl-ACP  (cytosol)

112. 6-methyl-3-oxo-octanoyl-ACP:NADP+ oxidoreductase, EC 1.1.1.0
   NADPH + H+ + 6-methyl-3-oxo-octanoyl-ACP -> NADP + 6-methyl-3-hydroxy-octanoyl-ACP  (cytosol)

113. 6-methyl-3-hydroxy-octanoyl-ACP hydro-lyase, EC 4.2.1.0
   6-methyl-3-hydroxy-octanoyl-ACP -> H2O + 6-methyl-trans-oct-2-enoyl-ACP  (cytosol)

114. 6-methyl-trans-oct-2-enoyl-ACP:NAD+ oxidoreductase (A-specific), EC 1.3.1.0
   NADH + H+ + 6-methyl-trans-oct-2-enoyl-ACP -> NAD + 6-methyl-octanoyl-ACP  (cytosol)

115. 6-methyl-octanoyl-ACP:malonyl-[acyl-carrier-protein] C-acyltransferase (decarboxylating), EC 2.3.1.0
   Malonyl-acyl-carrierprotein- + 6-methyl-octanoyl-ACP -> CO2 + ACP + 8-methyl-3-oxo-decanoyl-ACP  (cytosol)

116. 8-methyl-3-oxo-decanoyl-ACP:NADP+ oxidoreductase, EC 1.1.1.0
   NADPH + H+ + 8-methyl-3-oxo-decanoyl-ACP -> NADP + 8-methyl-3-hydroxy-decanoyl-ACP  (cytosol)

117. 8-methyl-3-hydroxy-decanoyl-ACP hydro-lyase, EC 4.2.1.0
   8-methyl-3-hydroxy-decanoyl-ACP -> H2O + 8-methyl-trans-dec-2-enoyl-ACP  (cytosol)

118. 8-methyl-trans-dec-2-enoyl-ACP:NAD+ oxidoreductase (A-specific), EC 1.3.1.0
   NADH + H+ + 8-methyl-trans-dec-2-enoyl-ACP -> NAD + 8-methyl-decanoyl-ACP  (cytosol)

119. 8-methyl-decanoyl-ACP:malonyl-[acyl-carrier-protein] C-acyltransferase (decarboxylating), EC 2.3.1.0
   Malonyl-acyl-carrierprotein- + 8-methyl-decanoyl-ACP -> CO2 + ACP + 10-methyl-3-oxo-dodecanoyl-ACP  (cytosol)

120. 10-methyl-3-oxo-dodecanoyl-ACP:NADP+ oxidoreductase, EC 1.1.1.0
   NADPH + H+ + 10-methyl-3-oxo-dodecanoyl-ACP -> NADP + 10-methyl-3-hydroxy-dodecanoyl-ACP  (cytosol)

121. 10-methyl-3-hydroxy-dodecanoyl-ACP hydro-lyase, EC 4.2.1.0
   10-methyl-3-hydroxy-dodecanoyl-ACP -> H2O + 10-methyl-trans-dodec-2-enoyl-ACP  (cytosol)

122. 10-methyl-trans-dodec-2-enoyl-ACP:NADP+ oxidoreductase (A-specific), EC 1.3.1.0
   NADPH + H+ + 10-methyl-trans-dodec-2-enoyl-ACP -> NADP + 10-methyl-dodecanoyl-ACP  (cytosol)

123. 10-methyl-dodecanoyl-ACP:malonyl-[acyl-carrier-protein] C-acyltransferase (decarboxylating), EC 2.3.1.0
   Malonyl-acyl-carrierprotein- + 10-methyl-dodecanoyl-ACP -> CO2 + ACP + 12-methyl-3-oxo-tetra-decanoyl-ACP  (cytosol)

124. 12-methyl-3-oxo-tetra-decanoyl-ACP:NADP+ oxidoreductase, EC 1.1.1.0
   NADPH + H+ + 12-methyl-3-oxo-tetra-decanoyl-ACP -> NADP + 12-methyl-3-hydroxy-tetra-decanoyl-ACP  (cytosol)

125. 12-methyl-3-hydroxy-tetra-decanoyl-ACP hydro-lyase, EC 4.2.1.0
   12-methyl-3-hydroxy-tetra-decanoyl-ACP -> H2O + 12-methyl-trans-tetra-dec-2-enoyl-ACP  (cytosol)

126. 12-methyl-trans-tetra-dec-2-enoyl-ACP:NAD+ oxidoreductase (A-specific), EC 1.3.1.0
   NADH + H+ + 12-methyl-trans-tetra-dec-2-enoyl-ACP -> NAD + 12-methyl-tetra-decanoyl-ACP  (cytosol)

127. 12-methyl-tetra-decanoyl-ACP:malonyl-[acyl-carrier-protein] C-acyltransferase (decarboxylating), EC 2.3.1.0
   Malonyl-acyl-carrierprotein- + 12-methyl-tetra-decanoyl-ACP -> CO2 + ACP + 14-methyl-3-oxo-hexa-decanoyl-ACP  (cytosol)

128. 14-methyl-3-oxo-hexa-decanoyl-ACP:NADP+ oxidoreductase, EC 1.1.1.0
   NADPH + H+ + 14-methyl-3-oxo-hexa-decanoyl-ACP -> NADP + 14-methyl-3-hydroxy-hexa-decanoyl-ACP  (cytosol)

129. 14-methyl-3-hydroxy-hexa-decanoyl-ACP hydro-lyase, EC 4.2.1.0
   14-methyl-3-hydroxy-hexa-decanoyl-ACP -> H2O + 14-methyl-trans-hexa-dec-2-enoyl-ACP  (cytosol)

130. 14-methyl-trans-hexa-dec-2-enoyl-ACP:NADP+ oxidoreductase (A-specific), EC 1.3.1.0
   NADPH + H+ + 14-methyl-trans-hexa-dec-2-enoyl-ACP -> NADP + 14-methyl-hexa-decanoyl-ACP  (cytosol)

131. 14-methyl-hexa-decanoyl-ACP:[acyl-carrier-protein] transferase, EC 2.3.1.0
   CoA + 2 H+ + 14-methyl-hexa-decanoyl-ACP -> fa12coa + ACP  (cytosol)

132. 15-methyl-3-oxo-hexa-decanoyl-ACP:NADP+ oxidoreductase, EC 1.1.1.0
   NADPH + H+ + 15-methyl-3-oxo-hexa-decanoyl-ACP -> NADP + 15-methyl-3-hydroxy-hexa-decanoyl-ACP  (cytosol)

133. 15-methyl-3-hydroxy-hexa-decanoyl-ACP hydro-lyase, EC 4.2.1.0
   15-methyl-3-hydroxy-hexa-decanoyl-ACP -> H2O + 15-methyl-trans-hexa-dec-2-enoyl-ACP  (cytosol)

134. 15-methyl-trans-hexa-dec-2-enoyl-ACP:NADP+ oxidoreductase (A-specific), EC 1.3.1.0
   NADPH + H+ + 15-methyl-trans-hexa-dec-2-enoyl-ACP -> NADP + 15-methyl-hexa-decanoyl-ACP  (cytosol)

135. 15-methyl-hexa-decanoyl-ACP:[acyl-carrier-protein] transferase, EC 2.3.1.0
   CoA + 2 H+ + 15-methyl-hexa-decanoyl-ACP -> fa11coa + ACP  (cytosol)